Histidine biosynthesis in Christensenella minuta DSM 22607

Genome GCF_003628755.1 (Clostridia); 10 of 11 orthologous groups present.

- PrsA, Phosphoribosylpyrophosphate synthetase (COG0462; EC 2.7.6.1): B1H56_RS08825 (WP_066522445.1, 333 aa)
- HisG, ATP phosphoribosyltransferase (COG0040; EC 2.4.2.17): B1H56_RS04165 (WP_066518634.1, 210 aa)
- HisI2, Phosphoribosyl-ATP pyrophosphohydrolase (COG0140; EC 3.6.1.31): B1H56_RS04135 (WP_066518643.1, 202 aa)
- HisI1, Phosphoribosyl-AMP cyclohydrolase (COG0139; EC 3.5.4.19): B1H56_RS04135 (WP_066518643.1, 202 aa)
- HisA, Phosphoribosylformimino-5-aminoimidazole carboxamide ribonucleotide (ProFAR) isomerase (COG0106; EC 5.3.1.16): B1H56_RS04145 (WP_066518640.1, 237 aa)
- HisF, Imidazole glycerol-phosphate, synthase subunit (COG0107; EC 4.3.2.10): B1H56_RS04140 (WP_066518642.1, 253 aa)
- HisH, Imidazole glycerol-phosphate synthase, glutamine amidotransferase subunit (COG0118; EC 4.3.2.10): B1H56_RS04150 (WP_066518638.1, 201 aa)
- HisB2, Imidazole glycerol-phosphate dehydratase (COG0131; EC 4.2.1.19): B1H56_RS04155 (WP_066519288.1, 195 aa)
- HIS2, Histidinol phosphatase, PHP family (COG1387; EC 3.1.3.15): B1H56_RS00675 (WP_066522160.1, 240 aa), B1H56_RS06520 (WP_066519156.1, 252 aa), B1H56_RS07960 (WP_066521760.1, 234 aa), B1H56_RS10550 (WP_066519487.1, 272 aa)
- HisD, Histidinol dehydrogenase (COG0141; EC 1.1.1.23): B1H56_RS04160 (WP_066518636.1, 427 aa)
Not found in this genome: HisB1/GmhB (COG0241)
